Carbohydrate metabolism > nucleotide sugar biosynthesis > GDP-L-fucose biosynthesis > de novo biosynthesis > GDP-L-fucose synthase
Dioscorea dumetorum, MapMan bin assignment (PLAZA 5.0)

Identifier: 3.13.2.1.2
Parent bin: Carbohydrate metabolism > nucleotide sugar biosynthesis > GDP-L-fucose biosynthesis > de novo biosynthesis

Genes assigned to this bin (2):
- DDU407G0750
- DDU646G0004
